L-proline biosynthesis in Cecembia calidifontis

Class: Amino-acid biosynthesis. Proteins placed by automatic annotation (unreviewed entries).

Sub-pathway: L-glutamate 5-semialdehyde from L-glutamate
Step 1 of 2: glutamate 5-kinase (EC 2.7.2.11). Genes: proB (BC751_3683, A0A4Q7PCJ4)
  L-glutamate + ATP = L-glutamyl 5-phosphate + ADP [RHEA:14877]
Step 2 of 2: glutamate-5-semialdehyde dehydrogenase (EC 1.2.1.41). Genes: proA (BC751_3684, A0A4Q7PGL4)
  L-glutamate 5-semialdehyde + phosphate + NADP(+) = L-glutamyl 5-phosphate + NADPH + H(+) [RHEA:19541]

Sub-pathway: L-proline from L-glutamate 5-semialdehyde
Step 1 of 1: pyrroline-5-carboxylate reductase (EC 1.5.1.2). Genes: proC (BC751_2472, A0A4Q7PAA8)
  L-proline + NADP(+) = (S)-1-pyrroline-5-carboxylate + NADPH + 2 H(+) [RHEA:14109]
  L-proline + NAD(+) = (S)-1-pyrroline-5-carboxylate + NADH + 2 H(+) [RHEA:14105]

Not placed at a step:
Other members. Genes: BC751_1591 (A0A4Q7P854)
